Pathway: Nitrogen metabolism - Candidatus Tenderia electrophaga
KEGG pathway tee00910
Organism: Candidatus Tenderia electrophaga (Prokaryotes > Bacteria > other Gammaproteobacteria > Tenderia)
Genes are placed on KEGG's reference pathway by orthology. The organism may not use every step.
Class: Metabolism > Energy metabolism

[Assimilatory nitrate reduction, nitrate => ammonia (module M00531, complete in this genome)]
1. Nitrate <=> Nitrite. Nitrite + Acceptor + H2O <=> Nitrate + Reduced acceptor (R00798, EC 1.7.99.-). Catalysed by assimilatory nitrate reductase catalytic subunit: Tel_11970.
2. Nitrite => Ammonia. Ammonia + 3 NAD+ + 2 H2O <=> Nitrite + 3 NADH + 3 H+ (R00787, EC 1.7.1.4). Catalysed by nitrite reductase [NAD(P)H] small subunit: Tel_11975; nitrite reductase [NAD(P)H] large subunit: Tel_11980. Alternatively: Ammonia + 3 NADP+ + 2 H2O <=> Nitrite + 3 NADPH + 3 H+ (R00789, EC 1.7.1.4). Catalysed by nitrite reductase [NAD(P)H] small subunit: Tel_11975; nitrite reductase [NAD(P)H] large subunit: Tel_11980.

[Further reactions]
  Nitrite => Nitric oxide. Nitric oxide + H2O + Ferricytochrome c <=> Nitrite + Ferrocytochrome c + H+ (R00783, EC 1.7.2.1). Catalysed by nitrite reductase (NO-forming): Tel_15465.
  Nitrite => Nitric oxide. Nitric oxide + H2O + Oxidized azurin <=> Nitrite + Reduced azurin + H+ (R00785, EC 1.7.2.1). Catalysed by nitrite reductase (NO-forming): Tel_15465.
  Ammonia => L-Glutamine. ATP + L-Glutamate + Ammonia <=> ADP + Orthophosphate + L-Glutamine (R00253, EC 6.3.1.2). Catalysed by glutamine synthetase: glnA (Tel_02425).
  L-Glutamate <=> Ammonia. L-Glutamate + NAD+ + H2O <=> 2-Oxoglutarate + Ammonia + NADH + H+ (R00243, EC 1.4.1.2, 1.4.1.3). Catalysed by glutamate dehydrogenase (NAD(P)+): Tel_01030; glutamate dehydrogenase: Tel_01375.
  L-Glutamate <=> Ammonia. L-Glutamate + NADP+ + H2O <=> 2-Oxoglutarate + Ammonia + NADPH + H+ (R00248, EC 1.4.1.13, 1.4.1.3). Catalysed by glutamate dehydrogenase (NAD(P)+): Tel_01030; glutamate synthase (NADPH) large chain: gltB (Tel_14140); glutamate synthase (NADPH) small chain: Tel_14135.
  L-Glutamine => L-Glutamate. 2 L-Glutamate + NADP+ <=> L-Glutamine + 2-Oxoglutarate + NADPH + H+ (R00114, EC 1.4.1.13). Catalysed by glutamate synthase (NADPH) large chain: gltB; glutamate synthase (NADPH) small chain: Tel_14135.
  CO2 => HCO3-. HCO3- + H+ <=> CO2 + H2O (R10092, EC 4.2.1.1). Catalysed by carbonic anhydrase: Tel_05855; carbonic anhydrase: Tel_02315; carbonic anhydrase: Tel_03310.
  HCO3- + Cyanate => Carbamate. Cyanate + H+ + HCO3- <=> CO2 + Carbamate (R03546, EC 4.2.1.104). Catalysed by cyanate lyase: Tel_06995.

[Other genes on the map]
  Tel_06975: nitrate ABC transporter substrate-binding protein [K15576]
  Tel_12000: nitrate ABC transporter substrate-binding protein [K15576]
  Tel_06980: nitrate ABC transporter permease [K15577]
  Tel_11995: nitrate ABC transporter permease [K15577]
  Tel_06985: nitrate/sulfonate/bicarbonate ABC transporter ATP-binding protein [K15578; EC 7.3.2.4]
  Tel_11990: bacitracin ABC transporter ATP-binding protein [K15578; EC 7.3.2.4]

[Modules complete in this genome]
  Assimilatory nitrate reduction, nitrate => ammonia (M00531)
